Organism: Malus domestica
Source: MdomesticaCyc enzyme list, placed on PMN pathways by enzyme name (computationally predicted pathway/genome database)

Reactions in order:
1. an octanoyl-[acp] + a [lipoyl-carrier protein]-L-lysine => a [lipoyl-carrier protein] N6-octanoyl-L-lysine + a soluble [acyl-carrier protein] + H+ (EC 2.3.1.181)
   enzyme: octanoyl transferase, encoded by MD06G1010800, MD11G1020800
2. 2 S-adenosyl-L-methionine + a [lipoyl-carrier protein] N6-octanoyl-L-lysine + an [Fe-S] cluster scaffold protein carrying a [4Fe-4S]+2 cluster + 6 H+ + 2 reduced ferredoxin [iron-sulfur] cluster => a [lipoyl-carrier protein]-N6-[(R)-dihydrolipoyl]-L-lysine + 2 5'-deoxyadenosine + 2 L-methionine + an [Fe-S] cluster scaffold protein + 2 S2- + 4 Fe2+ + 2 oxidized ferredoxin [iron-sulfur] cluster (EC 2.8.1.8)
   enzyme: lipoyl synthase, encoded by MD09G1091400, MD12G1087800, MD13G1000600, MD16G1005000, MD17G1081300

Genes (7): MD06G1010800, MD11G1020800, MD09G1091400, MD12G1087800, MD13G1000600, MD16G1005000, MD17G1081300

The pathway described above is: lipoate biosynthesis and incorporation I

Identifier: PWY0-501
Pathway class: Lipoate Biosynthesis and Salvage
Linked pathways: an octanoyl-[acp] -> palmitate biosynthesis II (bacteria and plants); an octanoyl-[acp] -> palmitate biosynthesis II (bacteria and plants)
Evidence in the reference record: experimental

Summary (from the reference record of this pathway):
In Arabidopsis, elements of the pathway for lipoate biosynthesis appear to be present in both chloroplasts and mitochondria [PMID 12062419]. Lipoate synthase is found in both of these organelles [PMID 9808738, 12062419]. There is also evidence that octanoyl-ACP is produced in spinach [PMID 1988450] and pea [PMID 10671542].
